Glycolysis/gluconeogenesis in Peptostreptococcus stis DSM 17678
Subsystem of AGORA2 Peptostreptococcus stis DSM 17678, a genome-scale metabolic model of Peptostreptococcus stis DSM 17678, version 2.01. It holds 22 reactions and 22 genes.
Reactions are grouped by the subsystem they have in other AGORA2 strains.

- D-Glycerate 2-phosphate ⇌ H2O + Phosphoenolpyruvate in the cytoplasm. Enolase (EC 4.2.1.11), encoded by 596315.3.1729_3.peg.
- ADP + H+ + Phosphoenolpyruvate → ATP + Pyruvate in the cytoplasm. Pyruvate Kinase (EC 2.7.1.40), encoded by 596315.3.1170_36.peg.
- ATP + phosphate + Pyruvate → AMP + H+ + Phosphoenolpyruvate + Diphosphate in the cytoplasm. Pyruvate,phosphate dikinase. (EC 2.7.9.1), encoded by g.2602.peg.845.
- ATP + H2O + Pyruvate → AMP + 2 H+ + Phosphoenolpyruvate + phosphate in the cytoplasm. phosphoenolpyruvate synthase (EC 2.7.9.2), encoded by g.2602.peg.810.
- ATP + D-Fructose 1-phosphate → ADP + D-Fructose 1,6-bisphosphate + H+ in the cytoplasm. fructose-1-phosphate kinase (EC 2.7.1.56), encoded by 596315.3.peg.665.
- D-Fructose 1,6-bisphosphate ⇌ Dihydroxyacetone phosphate + Glyceraldehyde 3-phosphate in the cytoplasm. Fructose-Bisphosphate Aldolase (EC 4.1.2.13), encoded by 596315.3.647_5.peg.
- Dihydroxyacetone phosphate ⇌ Glyceraldehyde 3-phosphate in the cytoplasm. Triose-Phosphate Isomerase (EC 5.3.1.1), encoded by 596315.3.1731_45.peg.
- Glyceraldehyde 3-phosphate + NAD+ + phosphate ⇌ 3-Phospho-D-glyceroyl phosphate + H+ + NADH in the cytoplasm. Glyceraldehyde-3-Phosphate Dehydrogenase (EC 1.2.1.12, 1.2.1.59), encoded by 596315.3.1733_11.peg or 596315.3.1734_11.peg or 596315.3.462_11.peg.
- 3-Phospho-D-glyceroyl phosphate ⇌ 2,3-bisphosphonato-D-glycerate(5-) + H+ in the cytoplasm. Diphosphoglyceromutase (EC 5.4.2.4), encoded by g.2602.peg.443 or g.2602.peg.113.
- 3-Phospho-D-glycerate + ATP ⇌ 3-Phospho-D-glyceroyl phosphate + ADP in the cytoplasm. Phosphoglycerate Kinase (EC 2.7.2.3), encoded by 596315.3.1732_30.peg.
- D-Fructose 1,6-bisphosphate + H2O → D-Fructose 6-phosphate + phosphate in the cytoplasm. Fructose-Bisphosphatase (EC 3.1.3.11), encoded by 596315.3.1153_9.peg.
- beta-D-glucose 6-phosphate ⇌ D-Fructose 6-phosphate in the cytoplasm. beta-D-Glucose 6-phosphate ketol-isomerase (EC 5.3.1.9), encoded by g.2602.peg.745.
- ATP + D-Fructose 6-phosphate → ADP + D-Fructose 1,6-bisphosphate + H+ in the cytoplasm. Phosphofructokinase (EC 2.7.1.11), encoded by 596315.3.1168_22.peg.
- D-Glucose 6-phosphate ⇌ D-Fructose 6-phosphate in the cytoplasm. Glucose-6-Phosphate Isomerase (EC 5.3.1.9), encoded by 596315.3.1473_27.peg.
- ATP + D-Glucose 1-phosphate + H+ → ADP alpha-D-glucoside(2-) + Diphosphate in the cytoplasm. glucose-1-phosphate adenylyltransferase (EC 2.7.7.27), encoded by g.2602.peg.592 and unknown gene.
- ATP + D-glucose → ADP + D-Glucose 6-phosphate + H+ in the cytoplasm. Hexokinase (D-Glucose:ATP) (EC 2.7.1.1, 2.7.1.2), no gene assigned.
- D-Glucose 6-phosphate ⇌ beta-D-glucose 6-phosphate in the cytoplasm. alpha-D-Glucose 6-phosphate ketol-isomerase (EC 5.3.1.9), encoded by g.2602.peg.745.
- beta D-Glucose 1-phosphate ⇌ beta-D-glucose 6-phosphate in the cytoplasm. phosphoglucomutase (EC 5.4.2.2), encoded by g.2602.peg.1361 or g.2602.peg.1361.
- D-Glucose 1-phosphate ⇌ D-Glucose 6-phosphate in the cytoplasm. Phosphoglucomutase (EC 5.4.2.2, 5.4.2.5, 5.4.2.8), encoded by g.2602.peg.1361.
- dihydrolipoamide + NAD+ → H+ + lipoamide + NADH in the cytoplasm. pyruvate dehydrogenase (dihydrolipoamide dehydrogenase) (EC 1.8.1.4), encoded by g.2602.peg.718.
- ATP + D-Tagatose 6-phosphate → ADP + H+ + D-Tagatose 1,6-biphosphate in the cytoplasm. Phosphofructokinase (EC 2.7.1.11), encoded by (unknown gene and g.2602.peg.1189) or g.2602.peg.481.
- D-Glycerate 2-phosphate ⇌ 3-Phospho-D-glycerate in the cytoplasm. Phosphoglycerate Mutase (EC 5.4.2.1, 5.4.2.11, 5.4.2.12), no gene assigned.

Genes: g.2602.peg.443, g.2602.peg.113, 596315.3.1729_3.peg, 596315.3.647_5.peg, 596315.3.1153_9.peg, 596315.3.peg.665, g.2602.peg.745, 596315.3.1733_11.peg, 596315.3.1734_11.peg, 596315.3.462_11.peg, g.2602.peg.592, g.2602.peg.718, 596315.3.1168_22.peg, g.2602.peg.1189, g.2602.peg.481, 596315.3.1473_27.peg, 596315.3.1732_30.peg, g.2602.peg.1361, g.2602.peg.845, g.2602.peg.810, 596315.3.1170_36.peg, 596315.3.1731_45.peg